Deregulation of Rab and Rab effector genes in bladder cancer
Organism: Rattus norvegicus. WikiPathways WP2291.
This pathway was inferred from Homo sapiens pathway WP2291.gpml (WP2291_r141141) with a 100.0% conversion rate.
Classified as: cancer pathway; urinary bladder cancer pathway; urinary bladder cancer

Example of the Rab27 cluster. The Rab27 cluster is comprised of the two RAB27 isoforms (RAB27A and RAB27B), the GEF MADD, the GAP TBC1D10A and 12 effector proteins

Interactions (the order is not curated; it follows the arrows of the diagram):
1. Tbc1d10a inhibits Rab27a
2. Rab27a leads to Mlph
3. Rab27a leads to Exph5
4. Rab27a leads to Myrip
5. Rab27a leads to Sytl2
6. Rab27a leads to Rph3a
7. Rab27a leads to Sytl3
8. Rab27a leads to Sytl4
9. Rab27a leads to Rph3al
10. Rab27a leads to Sytl5
11. Rab27a leads to Sytl1
12. Rab27a leads to Unc13d
13. Madd leads to Rab27b
14. Madd leads to Rab27a
15. Rab27b leads to Mlph
16. Rab27b leads to Myrip
17. Rab27b leads to Rph3a
18. Rab27b leads to Rph3al
19. Rab27b leads to Sytl1
20. Rab27b leads to Unc13d
21. Rab27b leads to Gcc2

Genes and proteins (16): Madd, Mlph, Myrip, Rph3a, Rph3al, Sytl1, Unc13d, Sytl2, Exph5, Sytl3, Sytl4, Sytl5, Tbc1d10a, Rab27a, Rab27b, Gcc2

References:
- Ho JR et al. (2012) Deregulation of Rab and Rab effector genes in bladder cancer. PLoS One. PMID 22724020